L-lysine biosynthesis via AAA pathway in Litoreibacter meonggei

Class: Amino-acid biosynthesis. Proteins placed by automatic annotation (unreviewed entries).

Sub-pathway: L-lysine from L-alpha-aminoadipate (fungal route)
Step 3 of 3: saccharopine dehydrogenase (NAD(+), L-lysine-forming) (EC 1.5.1.7). Genes: BCF46_2057 (A0A497W783)
  L-saccharopine + NAD(+) + H2O = L-lysine + 2-oxoglutarate + NADH + H(+) [RHEA:12440]
